Oxidative phosphorylation in Campylobacter ureolyticus ACS-301-V-Sch3b

Class: Energy metabolism. Proteins placed by automatic annotation (unreviewed entries).

Member: cytochrome-c oxidase (EC 7.1.1.9). Genes: HMPREF9309_01464 (S3YFZ4)
  4 Fe(II)-[cytochrome c] + O2 + 8 H(+)(in) = 4 Fe(III)-[cytochrome c] + 2 H2O + 4 H(+)(out) [RHEA:11436]
Other members. Genes: HMPREF9309_01467 (S3XPV0)
